Organism: Rhodococcus (subgen. Prescottella) agglutinans. Proteins placed by automatic annotation (unreviewed entries).

Sub-pathway: L-ectoine from L-aspartate 4-semialdehyde
Step 1 of 3: diaminobutyrate--2-oxoglutarate transaminase (EC 2.6.1.76). Genes: ectB (EGT67_00880, A0A438BIZ3)
  L-2,4-diaminobutanoate + 2-oxoglutarate = L-aspartate 4-semialdehyde + L-glutamate [RHEA:11160]
Step 2 of 3: diaminobutyrate acetyltransferase (EC 2.3.1.178). Genes: ectA (EGT67_00875, A0A438BJJ0)
  L-2,4-diaminobutanoate + acetyl-CoA = (2S)-4-acetamido-2-aminobutanoate + CoA + H(+) [RHEA:16901]
Step 3 of 3: ectoine synthase (EC 4.2.1.108). Genes: ectC (EGT67_00885, A0A3S3ZYD7)
  (2S)-4-acetamido-2-aminobutanoate = L-ectoine + H2O [RHEA:17281]

Pathway: ectoine biosynthesis (amine and polyamine biosynthesis) in Rhodococcus (subgen. Prescottella) agglutinans.
